Lipid IV(A) biosynthesis in Bacteroides faecium

Class: Glycolipid biosynthesis. Proteins placed by automatic annotation (unreviewed entries).

Sub-pathway: lipid IV(A) from (3R)-3-hydroxytetradecanoyl-[acyl-carrier-protein] and UDP-N-acetyl-alpha-D-glucosamine
Step 2 of 6: UDP-3-O-acyl-N-acetylglucosamine deacetylase (EC 3.5.1.108); 3-hydroxyacyl-[acyl-carrier-protein] dehydratase (EC 4.2.1.59). Genes: lpxC (BacF7301_10835, A0A6H0KMC0)
  a UDP-3-O-[(3R)-3-hydroxyacyl]-N-acetyl-alpha-D-glucosamine + H2O = a UDP-3-O-[(3R)-3-hydroxyacyl]-alpha-D-glucosamine + acetate [RHEA:67816]
  a (3R)-hydroxyacyl-[ACP] = a (2E)-enoyl-[ACP] + H2O [RHEA:13097]
Step 6 of 6: tetraacyldisaccharide 4'-kinase (EC 2.7.1.130). Genes: lpxK (BacF7301_24305, A0A6H0KUG9)
  a lipid A disaccharide + ATP = a lipid IVA + ADP + H(+) [RHEA:67840]
